A KEGG organism pathway
Organism: Acinetobacter haemolyticus (Prokaryotes > Bacteria > other Gammaproteobacteria > Acinetobacter)
Projected from a reference pathway through KEGG orthologs, so not all of it need apply to this organism.

Genes
* AHTJS_02160: preprotein translocase subunit SecY [K03076]
* AHTJS_15090: preprotein translocase subunit SecE [K03073]
* AHTJS_14840: preprotein translocase subunit SecG [K03075]
* AHTJS_02845: protein-export membrane protein SecD [K03072]
* AHTJS_02840: protein-export membrane protein SecF [K03074]
* AHTJS_02850: preprotein translocase subunit YajC [K03210]
* AHTJS_16885: membrane protein insertase YidC [K03217]
* AHTJS_03140: preprotein translocase subunit SecA [K03070; EC 7.4.2.8]
* AHTJS_13900: protein-export chaperone SecB [K03071]
* AHTJS_12355: signal recognition particle protein [K03106; EC 3.6.5.4]
* ffs (AHTJS_06725): signal recognition particle sRNA small type [K01983]
* AHTJS_08470: signal recognition particle-docking protein FtsY [K03110]
* AHTJS_02410: Sec-independent protein translocase TatA [K03116]
* AHTJS_02405: twin arginine-targeting protein translocase TatB [K03117]
* AHTJS_02400: twin arginine-targeting protein translocase TatC [K03118]
* AHTJS_04890: signal peptidase I [K03100; EC 3.4.21.89]
* AHTJS_13445: signal peptidase II [K03101; EC 3.4.23.36]
* AHTJS_16635: signal peptidase II [K03101; EC 3.4.23.36]

Name of this pathway: Protein export - Acinetobacter haemolyticus
KEGG pathway ahl03060
Class: Genetic Information Processing > Folding, sorting and degradation

The protein export is the active transport of proteins from the cytoplasm to the exterior of the cell, or to the periplasmic compartment in Gram-negative bacteria. The sec dependent pathway is the general protein export system that transports newly synthesized proteins into or across the cell membrane. The translocation channel is formed from a conserved trimeric membrane protein complex, called the Sec61/SecY complex. The twin-arginine translocation (Tat) pathway is another protein transport system that transports folded proteins in bacteria, archaea, and chloroplasts. Many Tat systems comprise three functionally different membrane proteins, TatA, TatB, and TatC, but TatA and TatE seem to have overlapping functions, with TatA having by far the more important role.
